EMBL GEMs Crenobacter luteus CN10: Lipopolysaccharide Biosynthesis / Recycling
Organism: Crenobacter luteus CN10
49 reactions and 32 genes.
The model file names no subsystems; reactions are grouped by the subsystem or pathway that their identifiers have in BiGG, VMH, KEGG or MetaCyc, so a group may be only a fragment of its pathway.

- D-Arabinose 5-phosphate + H2O + Phosphoenolpyruvate => 3-Deoxy-D-manno-octulosonate 8-phosphate + Phosphate in the cytosol. 3-deoxy -D-manno-octulosonic -acid 8-phosphate synthase (EC 2.5.1.55), encoded by WP_066611615.1.
- H2O + 3-Deoxy-D-manno-octulosonate 8-phosphate => 3-Deoxy-D-manno-2-octulosonate + Phosphate in the cytosol. 3-deoxy-manno-octulosonate-8-phosphatase (EC 3.1.3.45), encoded by WP_066612490.1.
- CTP + 3-Deoxy-D-manno-2-octulosonate => CMP-3-deoxy-D-manno-octulosonate + Diphosphate in the cytosol. 3-deoxy-manno-octulosonate cytidylyltransferase (EC 2.7.7.38), encoded by WP_066612455.1.
- CMP-3-deoxy-D-manno-octulosonate + 2,3,2'3'-Tetrakis(beta-hydroxymyristoyl)-D-glucosaminyl-1,6-beta-D-glucosamine 1,4'-bisphosphate => CMP + H+ + KDO-lipid IV(A) in the cytosol. 3-deoxy-D-manno-octulosonic acid transferase (EC 2.4.99.12), encoded by WP_066613780.1.
- CMP-3-deoxy-D-manno-octulosonate + KDO-lipid IV(A) => CMP + H+ + KDO(2)-lipid IV(A) in the cytosol. 3-deoxy-D-manno-octulosonic acid transferase (EC 2.4.99.13), encoded by WP_066613780.1.
- Dodecanoyl-ACP (n-C12:0ACP) + KDO(2)-lipid IV(A) => Acyl carrier protein + KDO(2)-lipid IV(A) with laurate in the cytosol. Endotoxin Synthesis (lauroyl transferase) (EC 2.3.1.241), encoded by WP_066611901.1 or WP_066611903.1.
- (R)-3-Hydroxytetradecanoyl-[acyl-carrier protein] + UDP-N-acetyl-D-glucosamine <=> Acyl carrier protein + UDP-3-O-(3-hydroxytetradecanoyl)-N-acetylglucosamine in the cytosol. UDP-N-acetylglucosamine acyltransferase (EC 2.3.1.129), encoded by WP_066609700.1 or (WP_066609700.1 and WP_066611547.1).
- H2O + UDP-3-O-(3-hydroxytetradecanoyl)-N-acetylglucosamine => Acetate + UDP-3-O-(3-hydroxytetradecanoyl)-D-glucosamine in the cytosol. UDP-3-O-acetylglucosamine deacetylase (EC 3.5.1.108), encoded by WP_066614841.1.
- (R)-3-Hydroxytetradecanoyl-[acyl-carrier protein] + UDP-3-O-(3-hydroxytetradecanoyl)-D-glucosamine => Acyl carrier protein + H+ + UDP-2,3-bis(3-hydroxytetradecanoyl)glucosamine in the cytosol. UDP-3-O-(3-hydroxymyristoyl)glucosamine acyltransferase (EC 2.3.1.191), encoded by WP_066609707.1.
- 2,3-Bis(3-hydroxytetradecanoyl)-beta-D-glucosaminyl 1-phosphate + UDP-2,3-bis(3-hydroxytetradecanoyl)glucosamine => H+ + Lipid A Disaccharide + UDP in the cytosol. Lipid A disaccaride synthase (EC 2.4.1.182), encoded by WP_066609697.1.
- ATP + Lipid A Disaccharide => ADP + H+ + 2,3,2'3'-Tetrakis(beta-hydroxymyristoyl)-D-glucosaminyl-1,6-beta-D-glucosamine 1,4'-bisphosphate in the cytosol. Tetraacyldisaccharide 4'kinase (EC 2.7.1.130), encoded by WP_066612451.1.
- H2O + UDP-2,3-bis(3-hydroxytetradecanoyl)glucosamine => 2 H+ + 2,3-Bis(3-hydroxytetradecanoyl)-beta-D-glucosaminyl 1-phosphate + UMP in the cytosol. UDP-sugar hydrolase (EC 3.6.1.54), encoded by WP_066610754.1 or WP_066614363.1.
- KDO(2)-lipid IV(A) with laurate + Myristoyl-ACP (n-C14:0ACP) => Acyl carrier protein + KDO(2)-lipid (A) in the cytosol. Endotoxin Synthesis (myristoyl transferase) (EC 2.3.1.243), no gene assigned.
- ADP-L-glycero-D-manno-heptose + KDO(2)-lipid (A) => ADP + H+ + Heptosyl-kdo2-lipidA in the cytosol. Heptosyltransferase I (LPS core synthesis) (EC 2.4), encoded by WP_066613779.1.
- ADP-L-glycero-D-manno-heptose + Heptosyl-kdo2-lipidA => ADP + H+ + Heptosyl-heptosyl-kdo2-lipidA in the cytosol. Heptosyltransferase II (LPS core synthesis) (EC 2), encoded by WP_066612986.1.
- Heptosyl-heptosyl-kdo2-lipidA + UDPglucose => H+ + UDP + Glucosyl-heptosyl-heptosyl-kdo2-lipidA in the cytosol. Glucosyltransferase (LPS core synthesis) (glucosyl-(1->4Hep1)-heptosyl-(1->3)-heptosyl-(1->5)-kdo2-lipidA), encoded by WP_066613777.1.
- ADP-L-glycero-D-manno-heptose + Glucosyl-heptosyl-heptosyl-kdo2-lipidA => ADP + H+ + Heptosyl-glucosyl-heptosyl-heptosyl-kdo2-lipidA in the cytosol. Heptosyltransferase (LPS core synthesis) (heptosyl-(1->3Hep2)-glucosyl-(1->4Hep1)-heptosyl-(1->3)-heptosyl-(1->5)-kdo2-lipidA), no gene assigned.
- ATP [cytosol] + H2O [cytosol] + Heptosyl-glucosyl-heptosyl-heptosyl-kdo2-lipidA [cytosol] => ADP [cytosol] + H+ [cytosol] + Phosphate [cytosol] + Heptosyl-glucosyl-heptosyl-heptosyl-kdo2-lipidA [periplasm]. Geobacter metallireucens modelified lipid A transport via ABC system (periplasm), encoded by WP_066609744.1.
- Undecaprenyl phosphate-4-amino-4-deoxy-L-arabinose + Heptosyl-glucosyl-heptosyl-heptosyl-kdo2-lipidA => Undecaprenyl phosphate + 4-Amino-4-deoxy-L-arabinose modified core oligosaccharide lipid A (G. metallireducens, variant 1) in the periplasm. 4-amino-4-deoxy-L-arabinotransferase (LPS lipid A modification, periplasmic face of membrane)), encoded by WP_066610534.1.
- ATP [cytosol] + H2O [cytosol] + 4-Amino-4-deoxy-L-arabinose modified core oligosaccharide lipid A (G. metallireducens, variant 1) [periplasm] => ADP [cytosol] + H+ [cytosol] + Phosphate [cytosol] + 4-Amino-4-deoxy-L-arabinose modified core oligosaccharide lipid A (G. metallireducens, variant 1) [extracellular space]. G. metallireducens core lipid A transport via ABC system (periplasm to extracellular), no gene assigned.
- Undecaprenyl phosphate [periplasm] => Undecaprenyl phosphate [cytosol]. Undecaprenyl phosphate transport (cytoplasm to periplasm), no gene assigned.
- ATP + Heptosyl-heptosyl-kdo2-lipidA => ADP + H+ + Phospho-heptosyl-heptosyl-kdo2-lipidA in the cytosol. LPS heptose kinase I (LPS core synthesis), no gene assigned.
- ADP-L-glycero-D-manno-heptose + Phospho-heptosyl-heptosyl-kdo2-lipidA => ADP + H+ + Heptosyl-phospho-heptosyl-heptosyl-kdo2-lipidA in the cytosol. Heptosyltransferase III (LPS core synthesis), encoded by WP_066610803.1.
- ATP + Heptosyl-phospho-heptosyl-heptosyl-kdo2-lipidA => ADP + H+ + Phospho-heptosyl-phospho-heptosyl-heptosyl-kdo2-lipidA in the cytosol. LPS heptose kinase II (LPS core synthesis), no gene assigned.
- CMP-3-deoxy-D-manno-octulosonate + Phospho-heptosyl-phospho-heptosyl-heptosyl-kdo2-lipidA => CMP + H+ + Kdo-phospho-heptosyl-phospho-heptosyl-heptosyl-kdo2-lipidA in the cytosol. 3-deoxy-D-manno-octulosonic acid transferase III (LPS core biosynthesis), no gene assigned.
- DTDP-L-rhamnose + Kdo-phospho-heptosyl-phospho-heptosyl-heptosyl-kdo2-lipidA => DTDP + H+ + Inner core oligosaccharide lipid A (E coli) in the cytosol. Rhamnosyltransferase I (LPS core biosynthesis), no gene assigned.
- Inner core oligosaccharide lipid A (E coli) + UDPglucose => Glucosyl-inner core oligosaccharide lipid A + H+ + UDP in the cytosol. Glucosyltransferase I (LPS core synthesis), encoded by WP_066610819.1.
- Glucosyl-inner core oligosaccharide lipid A + UDPglucose => Galactosyl-glucosyl-inner core oligosaccharide lipid A + H+ + UDP in the cytosol. Galactosyltransferase I (LPS core synthesis), encoded by WP_066610805.1.
- Galactosyl-glucosyl-inner core oligosaccharide lipid A + UDPglucose => Glucosyl-galactosyl-glucosyl-inner core oligosaccharide lipid A + H+ + UDP in the cytosol. Glucosyltransferase II (LPS core synthesis), no gene assigned.
- Glucosyl-galactosyl-glucosyl-inner core oligosaccharide lipid A + UDPglucose => Glucosyl-glucosyl-galactosyl-glucosyl-inner core oligosaccharide lipid A + H+ + UDP in the cytosol. Glucosyltransferase III (LPS core synthesis), no gene assigned.
- ADP-L-glycero-D-manno-heptose + Glucosyl-glucosyl-galactosyl-glucosyl-inner core oligosaccharide lipid A => ADP + Core oligosaccharide lipid A + H+ in the cytosol. Heptosyltransferase IV (LPS core synthesis) (EC 2.4.1.56), no gene assigned.
- ATP [cytosol] + Core oligosaccharide lipid A [cytosol] + H2O [cytosol] => ADP [cytosol] + H+ [cytosol] + Phosphate [cytosol] + Core oligosaccharide lipid A [periplasm]. Core oligosaccharide lipid A transport via ABC system (periplasm), encoded by WP_066610817.1.
- Core oligosaccharide lipid A [periplasm] => Core oligosaccharide lipid A [extracellular space]. Core oligosaccharide lipid A transport via vector (periplasm to extracellular), no gene assigned.
- ATP [cytosol] + H2O [cytosol] + KDO(2)-lipid (A) [cytosol] => ADP [cytosol] + H+ [cytosol] + Phosphate [cytosol] + KDO(2)-lipid (A) [periplasm]. Lipid A transport via ABC system (periplasm), encoded by WP_066609744.1 or WP_066610817.1.
- KDO(2)-lipid (A) + Phosphatidylethanolamine (dihexadec-9enoyl, n-C16:1) => 1,2-Diacyl-sn-glycerol (dihexadec-9-enoyl, n-C16:1) + Phosphoethanolamine KDO(2)-lipid (A) in the periplasm. Phosphoethanolamine transferase (c-C16:1), encoded by WP_066610760.1.
- Phosphoethanolamine KDO(2)-lipid (A) [periplasm] => Phosphoethanolamine KDO(2)-lipid (A) [extracellular space]. Phosphoethanolamine lipid A transport via vector (periplasm to extracellular), no gene assigned.
- KDO(2)-lipid (A) + Phosphatidylethanolamine (dioctadec-11-enoyl, n-C18:1) => 1,2-Diacyl-sn-glycerol (dioctadec-11-enoyl, n-C18:1) + Phosphoethanolamine KDO(2)-lipid (A) in the periplasm. Phosphoethanolamine transferase (c-C16:1), encoded by WP_066610760.1.
- Cis-hexadec-9-enoyl-[acyl-carrier protein] (n-C16:1) + KDO(2)-lipid IV(A) => Acyl carrier protein + KDO(2)-lipid IV(A) with palmitoleoyl in the cytosol. Endotoxin Synthesis (palmitoleoyl ACP), encoded by WP_066611901.1 or WP_066611903.1.
- KDO(2)-lipid IV(A) with palmitoleoyl + Myristoyl-ACP (n-C14:0ACP) => Acyl carrier protein + Cold adapted KDO(2)-lipid (A) in the cytosol. Endotoxin Synthesis (myristoyl transferase), no gene assigned.
- ATP [cytosol] + H2O [cytosol] + Cold adapted KDO(2)-lipid (A) [cytosol] => ADP [cytosol] + H+ [cytosol] + Phosphate [cytosol] + Cold adapted KDO(2)-lipid (A) [periplasm]. Lipid (cold) A transport via ABC system (periplasm), encoded by WP_066610817.1.
- Cold adapted KDO(2)-lipid (A) [periplasm] => Cold adapted KDO(2)-lipid (A) [extracellular space]. Cold lipid A transport via vector (periplasm to extracellular), no gene assigned.
- Sedoheptulose 7-phosphate => D-Glycero-D-manno-heptose 7-phosphate in the cytosol. Sedoheptulose 7-phosphate isomerase (EC 5.3.1.28), encoded by WP_066610994.1 or WP_066613118.1.
- ATP + D-Glycero-D-manno-heptose 7-phosphate => ADP + D-Glycero-D-manno-heptose 1,7-bisphosphate + H+ in the cytosol. D-glycero-D-manno-heptose 7-phosphate kinase, encoded by WP_066611049.1 or WP_066611441.1.
- D-Glycero-D-manno-heptose 1,7-bisphosphate + H2O => D-Glycero-D-manno-heptose 1-phosphate + Phosphate in the cytosol. D-glycero-D-manno-heptose 1,7-bisphosphate phosphatase, no gene assigned.
- ATP + D-Glycero-D-manno-heptose 1-phosphate + H+ => ADP-D-glycero-D-manno-heptose + Diphosphate in the cytosol. D-glycero-D-manno-hepose 1-phosphate adenyltransferase (EC 2.7.7.70), encoded by WP_066611049.1 or WP_066611441.1.
- ADP-D-glycero-D-manno-heptose => ADP-L-glycero-D-manno-heptose in the cytosol. ADP-D-glycero-D-manno-heptose epimerase (EC 5.1.3.20), encoded by WP_066611439.1.
- Nicotinamide adenine dinucleotide + UDP-D-glucuronate => CO2 + Nicotinamide adenine dinucleotide - reduced + UDP-4-keto-pyranose in the cytosol. UDP-glucuronate C-4'' decarboxylase (EC 1.1.1.305), encoded by WP_082824171.1.
- L-Glutamate + UDP-4-keto-pyranose <=> 2-Oxoglutarate + Uridine 5''-diphospho-{beta}-4-deoxy-4-amino-L-arabinose in the cytosol. UDP-4''-ketopentose:UDP-4-amino-4-deoxy-L-arabinose aminotransferase (EC 2.6.1.87), encoded by WP_066612222.1 or WP_066613309.1.
- Undecaprenyl phosphate-4-amino-4-deoxy-L-arabinose [cytosol] => Undecaprenyl phosphate-4-amino-4-deoxy-L-arabinose [periplasm]. Transport (cytoplasm to periplasm), no gene assigned.